DTTP biosynthesis in Ruminococcus champanellensis 18P13 = JCM 17042

Class: Pyrimidine metabolism. Proteins placed by automatic annotation (unreviewed entries).

Member: thymidylate synthase (FAD) (EC 2.1.1.148). Genes: thyX (RUM_20700, D4LEP8)
  dUMP + (6R)-5,10-methylene-5,6,7,8-tetrahydrofolate + NADPH + H(+) = dTMP + (6S)-5,6,7,8-tetrahydrofolate + NADP(+) [RHEA:29043]
